Butanoate metabolism in unclassified Muribaculaceae (metagenomic species pangenome msp_0511)
Subsystem of Gut microbiome atlas model msp_0511, a genome-scale metabolic model of unclassified Muribaculaceae (metagenomic species pangenome msp_0511). It holds 7 reactions.
The model file names no subsystems; reactions are grouped by the subsystem or pathway that their identifiers have in BiGG, VMH, KEGG or MetaCyc, so a group may be only a fragment of its pathway.

1. Butanoyl-CoA:orthophosphate butanoyltransferase (rxn00871), EC 2.3.1.19
   Phosphate + H+ + Butyryl-CoA <-> CoA + Butanoylphosphate  (cytosol)

2. 4-Hydroxybutanoate:NAD+ oxidoreductase (rxn01201), EC 1.1.1.61
   NADH + H+ + 4-Oxobutanoate -> NAD + 4-Hydroxybutanoate  (cytosol)

3. acetyl-CoA: 4-hydroxybutanoate CoA transferase (rxn03641), EC 2.8.3.-
   Acetyl-CoA + 4-Hydroxybutanoate <-> Acetate + 4-Hydroxybutyryl-CoA  (cytosol)

4. 4-hydroxybutyryl-CoA dehydratase (rxn03642), EC 4.2.1.120
   4-Hydroxybutyryl-CoA <-> H2O + 3-Butenoyl-CoA  (cytosol)

5. Vinylacetyl-CoA delta3-delta2-isomerase (rxn02171), EC 5.3.3.3
   3-Butenoyl-CoA <-> Crotonyl-CoA  (cytosol)

6. (S,S)-Butane-2,3-diol:NAD+ oxidoreductase (rxn01686), EC 1.1.1.76
   NADH + H+ + ACTN -> NAD + (S,S)-2,3-Butanediol  (cytosol)

7. 3-Butyn-1-al:NAD+ oxidoreductase (rxn03468), EC 1.2.1.3
   H2O + NAD + 3-Butyn-1-al -> NADH + 2 H+ + 3-Butynoate  (cytosol)